One subsystem of EMBL GEMs Modestobacter marinus BC501, a genome-scale metabolic model of Modestobacter marinus BC501: 93 reactions and 99 genes.
The model file names no subsystems; reactions are grouped by the subsystem or pathway that their identifiers have in BiGG, VMH, KEGG or MetaCyc, so a group may be only a fragment of its pathway.

reaction | equation | compartment | EC | gene rule | PMID
S-Propane-1,2-diol facilitated transport | (S)-Propane-1,2-diol [extracellular space] <-> (S)-Propane-1,2-diol [cytosol] | several | - | WP_014743132.1 | -
Propanediol dehydratase | (S)-Propane-1,2-diol -> H2O + Propanal | cytosol | 4.2.1.28 | WP_014738372.1 and WP_014738373.1 and WP_014738374.1 | -
2hh24dd hydratase | H2O + 2-Hydroxyhepta-2-4-dienedioate -> 2,4-Dihydroxyhept-2-enedioate | cytosol | - | WP_014742090.1 | -
2,4-dihydroxyhept-2-ene-1,7-dioic acid aldolase | 2,4-Dihydroxyhept-2-enedioate -> Pyruvate + Succinic semialdehyde | cytosol | 4.1.2.52 | WP_014740644.1 | -
Methylisocitrate lyase | Methylisocitrate <-> Pyruvate + Succinate | cytosol | 4.1.3.30 | WP_014739400.1 or WP_014742032.1 | -
5-dehydro-D-gluconate reductase | 5-Dehydro-D-gluconate + H+ + NADPH <-> D-Gluconate + NADP+ | cytosol | 1.1.1.69 | WP_014740852.1 or WP_041796059.1 | -
Gluconokinase | ATP + D-Gluconate -> 6-Phospho-D-gluconate + ADP + H+ | cytosol | 2.7.1.12 | WP_014739486.1 or WP_014741070.1 | -
Acetate-CoA ligase (ADP-forming) | ATP + CoA + Propionate (n-C3:0) -> ADP + Phosphate + Propanoyl-CoA | cytosol | 6.2.1.13 | WP_014743218.1 | -
2-methylcitrate synthase | H2O + Oxaloacetate + Propanoyl-CoA -> 2-Methylcitrate + CoA + H+ | cytosol | 2.3.3.5 | - | -
Adenosine hydrolase | Adenosine + H2O -> Adenine + D-Ribose | cytosol | 3.2.2.8 | WP_014738168.1 | -
Ribokinase | ATP + D-Ribose -> ADP + H+ + Alpha-D-Ribose 5-phosphate | cytosol | 2.7.1.15 | WP_014741920.1 or WP_014743140.1 | -
Ribose 5-phosphate phosphatase | H2O + Alpha-D-Ribose 5-phosphate -> Phosphate + D-Ribose | cytosol | - | WP_041794839.1 | -
N-acetylglucosamine-6-phosphate deacetylase | N-Acetyl-D-glucosamine 6-phosphate + H2O -> Acetate + D-Glucosamine 6-phosphate | cytosol | 3.5.1.25 | - | -
Alcohol dehydrogenase (methanol) | Methanol + NAD+ <-> Formaldehyde + H+ + NADH | cytosol | 1.1.1.244 | WP_014740311.1 | -
Alcohol dehydrogenase (glycerol) | D-Glyceraldehyde + H+ + NADH <-> Glycerol + NAD+ | cytosol | 1.1.1.72 | WP_014740311.1 or WP_014740944.1 or WP_083869949.1 | -
Glycerol kinase | ATP + Glycerol -> ADP + Glycerol 3-phosphate + H+ | cytosol | 2.7.1.30 | WP_014743460.1 or WP_014743462.1 | -
Glycerol-3-phosphatase | Glycerol 3-phosphate + H2O -> Glycerol + Phosphate | cytosol | 3.1.3.21 | WP_014739446.1 or WP_041794839.1 | -
Alcohol dehydrogenase (butanol) | NAD+ + Butanol <-> Butanal + H+ + NADH | cytosol | 1.1.1, 1.1.1.- | WP_014740311.1 | -
Aldehyde dehydrogenase (butanal, NAD) | Butanal + H2O + NAD+ -> Butyrate (n-C4:0) + 2 H+ + NADH | cytosol | - | WP_014742743.1 | -
Acetyl-CoA:butyrate-CoA transferase | Acetyl-CoA + Butyrate (n-C4:0) -> Acetate + Butanoyl-CoA | cytosol | 2.8.3.8 | WP_014740945.1 and WP_014740946.1 | -
L-arabinose isomerase | L-Arabinose <-> L-Ribulose | cytosol | 5.3.1.4 | WP_014738331.1 | -
L-ribulokinase (L-ribulose) | ATP + L-Ribulose -> ADP + H+ + L-Ribulose 5-phosphate | cytosol | 2.7.1.16 | WP_014738329.1 | -
L-ribulose-phosphate 4-epimerase | L-Ribulose 5-phosphate <-> D-Xylulose 5-phosphate | cytosol | 5.1.3.4 | WP_014738330.1 | -
Arginine deiminase | L-Arginine + H2O -> L-Citrulline + Ammonium | cytosol | 3.5.3.6 | WP_014741511.1 or WP_041794836.1 | -
6-phospho-beta-glucosidase | H2O + 6pgg c -> D-Glucose 6-phosphate + D-Glucose | cytosol | - | WP_014740209.1 | -
Phosphoglucomutase | D-Glucose 1-phosphate <-> D-Glucose 6-phosphate | cytosol | 5.4.2.5 | WP_014738307.1 or WP_014743463.1 | -
Alpha,alpha-trehalose-phosphate synthase (UDP-forming) | D-Glucose 6-phosphate + UDPglucose -> H+ + Alpha,alpha'-Trehalose 6-phosphate + UDP | cytosol | 2.4.1.15 | WP_014743449.1 | -
Trehalose-6-phosphate hydrolase | H2O + Alpha,alpha'-Trehalose 6-phosphate -> D-Glucose 6-phosphate + D-Glucose | cytosol | 3.2.1.93 | WP_014743427.1 | -
Xylose isomerase | D-Glucose <-> D-Fructose | cytosol | 5.3.1.5 | WP_014741163.1 | -
Hexokinase (D-fructose:ATP) | ATP + D-Fructose -> ADP + D-Fructose 6-phosphate + H+ | cytosol | 2.7.1.4 | WP_014740052.1 or WP_014740494.1 | -
D-fructose 6-phosphate phosphatase | D-Fructose 6-phosphate + H2O -> D-Fructose + Phosphate | cytosol | - | WP_041794839.1 | -
Mannose-6-phosphate isomerase | D-Mannose 6-phosphate <-> D-Fructose 6-phosphate | cytosol | 5.3.1.8 | WP_014739514.1 or WP_014740270.1 or WP_014742631.1 | -
Trehalose-phosphatase | H2O + Alpha,alpha'-Trehalose 6-phosphate -> Phosphate + Trehalose | cytosol | 3.1.3.12 | WP_014743448.1 or (WP_014740678.1 and WP_014743448.1) | -
Maltose trehalose isomerase | Trehalose <-> Maltose | cytosol | 5.4.99.16 | WP_014741261.1 or WP_014742459.1 | -
Amylomaltase (maltotriose) | Maltose + Maltotriose -> D-Glucose + Maltotetraose | cytosol | 2.4.1.25 | WP_014741273.1 | -
Amylomaltase (maltotetraose) | Maltose + Maltotetraose -> D-Glucose + Maltopentaose | cytosol | 2.4.1.25 | WP_014741273.1 | -
Amylomaltase (maltopentaose) | Maltose + Maltopentaose -> D-Glucose + Maltohexaose | cytosol | 2.4.1.25 | WP_014741273.1 | -
Amylomaltase (maltohexaose) | Maltose + Maltohexaose -> D-Glucose + Maltoheptaose | cytosol | 2.4.1.25 | WP_014741273.1 | -
Maltodextrin glucosidase (maltoheptaose) | H2O + Maltoheptaose -> D-Glucose + Maltohexaose | cytosol | 3.2.1.20 | WP_014740123.1 or WP_014743427.1 | -
Maltodextrin glucosidase (maltohexaose) | H2O + Maltohexaose -> D-Glucose + Maltopentaose | cytosol | 3.2.1.20 | WP_014740123.1 or WP_014743427.1 | -
Maltodextrin glucosidase (maltopentaose) | H2O + Maltopentaose -> D-Glucose + Maltotetraose | cytosol | 3.2.1.74 | WP_014740123.1 or WP_014743427.1 | -
Maltodextrin glucosidase (maltotetraose) | H2O + Maltotetraose -> D-Glucose + Maltotriose | cytosol | - | WP_014740123.1 or WP_014743427.1 | -
Maltodextrin glucosidase (maltotriose) | H2O + Maltotriose -> D-Glucose + Maltose | cytosol | 3.2.1.20 | WP_014740123.1 or WP_014743427.1 | -
3,5-cyclic-nucleotide phosphodiesterase | H2O + Cyclic diguanosine monophosphate -> H+ + 5-Phosphoguanylyl(3->5)guanosine | cytosol | - | WP_014738914.1 or WP_014739809.1 or WP_014741759.1 or WP_014743157.1 or WP_051144069.1 or WP_083869922.1 | -
Cytidine hydrolase | Cytidine + H2O -> Cytosine + D-Ribose | cytosol | 3.2.2.8 | WP_014738168.1 | -
Formyl-CoA Transferase | Formyl-CoA + Oxalate <-> Formate + Oxalyl-CoA | cytosol | 2.8.3.16 | WP_014738987.1 or WP_014743100.1 | -
Fructose-1-phosphate kinase | ATP + D-Fructose 1-phosphate -> ADP + D-Fructose 1,6-bisphosphate + H+ | cytosol | 2.7.1.56 | WP_014743162.1 | -
Galactarate dehydratase | D-Galactarate -> 5-Dehydro-4-deoxy-D-glucarate + H2O | cytosol | 4.2.1.42 | - | -
5-dehydro-4-deoxyglucarate aldolase | 5-Dehydro-4-deoxy-D-glucarate -> 2-Hydroxy-3-oxopropanoate + Pyruvate | cytosol | 4.1.2.20 | WP_014740644.1 | -
Hydroxypyruvate isomerase | Hydroxypyruvate <-> 2-Hydroxy-3-oxopropanoate | cytosol | 5.3.1.22 | WP_014740758.1 | -
A-galactosidase (melibiose) | H2O + Melibiose -> D-Galactose + D-Glucose | cytosol | 3.2.1.22 | WP_014740123.1 | -
Galactokinase | ATP + D-Galactose <-> ADP + Alpha-D-Galactose 1-phosphate + H+ | cytosol | 2.7.1.6 | WP_014742560.1 | -
Glucuronate isomerase (D-glucuronate) | D-Glucuronate <-> D-Fructuronate | cytosol | 5.3.1.12 | WP_014740224.1 or WP_083870084.1 | -
Mannonate oxidoreductase | D-Mannonate + NAD+ <-> D-Fructuronate + H+ + NADH | cytosol | 1.1.1.57 | WP_014741063.1 | -
Glucuronate isomerase (D-galacturonate) | D-Galacturonate <-> D-Tagaturonate | cytosol | 5.3.1.12 | WP_014740224.1 or WP_083870084.1 | -
Hydroxypyruvate reductase (NADH) | H+ + Hydroxypyruvate + NADH -> (R)-Glycerate + NAD+ | cytosol | 1.1.1.81 | WP_014742516.1 | -
Ketoinositol reductase | Myo-Inositol + NADP+ <-> H+ + NADPH + 2-Inosose | cytosol | - | WP_014740200.1 | -
B-galactosidase | H2O + Lactose -> D-Galactose + D-Glucose | cytosol | 3.2.1.23 | WP_014740221.1 or WP_014740753.1 or WP_014740992.1 | -
B-galactosidase | H2O + Lactose -> D-Galactose + D-Glucose | periplasm | 3.2.1.23 | WP_014740753.1 | -
Methylmalonyl-CoA mutase | Succinyl-CoA -> (R)-Methylmalonyl-CoA | cytosol | 5.4.99.2 | WP_014742720.1 and WP_014742721.1 | -
Methylmalonyl-CoA epimerase | (R)-Methylmalonyl-CoA <-> (S)-Methylmalonyl-CoA | cytosol | 5.1.99.1 | WP_014740284.1 or WP_014742466.1 | -
Methylmalonyl-CoA decarboxylase | H+ + (S)-Methylmalonyl-CoA -> CO2 + Propanoyl-CoA | cytosol | 4.1.1.9 | - | -
D-mannonate hydrolyase | D-Mannonate -> 2-Dehydro-3-deoxy-D-gluconate + H2O | cytosol | 4.2.1.8 | - | -
Phenylacetate-CoA ligase | ATP + CoA + Phenylacetic acid -> AMP + Phenylacetyl-CoA + Diphosphate | cytosol | 6.2.1.30 | WP_014740321.1 | -
Ring 1,2-phenylacetyl-CoA epoxidase (NADPH) | H+ + NADPH + O2 + Phenylacetyl-CoA -> H2O + NADP+ + Ring 1,2-epoxyphenylacetyl-CoA | cytosol | - | - | -
Ring 1,2-epoxyphenylacetyl-CoA isomerase (oxepin-CoA forming) | Ring 1,2-epoxyphenylacetyl-CoA <-> 2-oxepin-2(3H)-ylideneacetyl-CoA | cytosol | - | WP_014738132.1 | -
Oxepin-CoA hydrolase/ 3-oxo-5,6-dehydrosuberyl-CoA semialdehyde dehydrogenase (NADP+) | 2-oxepin-2(3H)-ylideneacetyl-CoA + 2 H2O + NADP+ -> 3-oxo-5,6-dehydrosuberyl-CoA + 2 H+ + NADPH | cytosol | - | WP_014740323.1 | -
3-oxo-5,6-dehydrosuberyl-CoA thiolase | 3-oxo-5,6-dehydrosuberyl-CoA + CoA -> 2,3-dehydroadipyl-CoA + Acetyl-CoA | cytosol | 2.3.1.223 | WP_014738132.1 and WP_014743192.1 | -
2,3-dehydroadipyl-CoA hydratase | 2,3-dehydroadipyl-CoA + H2O <-> (3S)-3-Hydroxyadipyl-CoA | cytosol | 4.2.1.17 | WP_014739489.1 or WP_014741894.1 | -
3-hydroxyadipyl-CoA dehydrogenase (NAD+) | (3S)-3-Hydroxyadipyl-CoA + NAD+ <-> H+ + NADH + 3-Oxoadipyl-CoA | cytosol | 1.1.1.35 | - | -
Acetyl-CoA:hexanoate-CoA transferase | Acetyl-CoA + Hexanoate (n-C6:0) -> Acetate + Hexanoyl-CoA (n-C6:0CoA) | cytosol | 2.8.3.8 | WP_014740945.1 and WP_014740946.1 | -
Phosphoglycolate phosphatase | 2-Phosphoglycolate + H2O -> Glycolate + Phosphate | cytosol | 3.1.3.18 | WP_014738464.1 or WP_014738715.1 or WP_014743406.1 | -
Glycolate oxidase | Glycolate + Ubiquinone-8 -> Glyoxylate + Ubiquinol-8 | cytosol | - | WP_083870121.1 | -
Glycolate oxidase | Glycolate + Menaquinone 8 -> Glyoxylate + Menaquinol 8 | cytosol | - | WP_083870121.1 | -
Glycolate oxidase | 2-Demethylmenaquinone 8 + Glycolate -> 2-Demethylmenaquinol 8 + Glyoxylate | cytosol | - | WP_083870121.1 | -
Phosphomannomutase | D-Mannose 1-phosphate <-> D-Mannose 6-phosphate | cytosol | 5.4.2.8 | WP_014742636.1 or WP_014742728.1 or WP_014742815.1 | -
Mannose 6-phosphate phosphatase | H2O + D-Mannose 6-phosphate -> D-Mannose + Phosphate | cytosol | - | WP_014741201.1 or WP_041794839.1 | -
Hexokinase (D-mannose:ATP) | ATP + D-Mannose -> ADP + H+ + D-Mannose 6-phosphate | cytosol | 2.7.1.7 | - | -
Phosphopentomutase 2 (deoxyribose) | 2-Deoxy-D-ribose 1-phosphate <-> 2-Deoxy-D-ribose 5-phosphate | cytosol | 5.4.2.7 | - | -
Deoxyribose-phosphate aldolase | 2-Deoxy-D-ribose 5-phosphate -> Acetaldehyde + Glyceraldehyde 3-phosphate | cytosol | 4.1.2.4 | WP_041797507.1 | -
Aldehyde dehydrogenase (acetaldehyde, NAD) | Acetaldehyde + H2O + NAD+ -> Acetate + 2 H+ + NADH | cytosol | 1.2.1.5 | WP_014740943.1 or WP_014742743.1 | -
L-rhamnose isomerase | L-Rhamnose <-> L-Rhamnulose | cytosol | 5.3.1.14 | WP_014743412.1 | -
Rhamnulokinase | ATP + L-Rhamnulose -> ADP + H+ + L-Rhamnulose 1-phosphate | cytosol | 2.7.1.5 | WP_051144287.1 or WP_083870129.1 | -
Rhamnulose-1-phosphate aldolase | L-Rhamnulose 1-phosphate <-> Dihydroxyacetone phosphate + L-Lactaldehyde | cytosol | 4.1.2.19 | - | -
Alkaline phosphatase | Dihydroxyacetone phosphate + H2O -> Dihydroxyacetone + Phosphate | cytosol | 3.1.3.2 | WP_014742192.1 | -
Lactaldehyde dehydrogenase | H2O + L-Lactaldehyde + NAD+ -> 2 H+ + L-Lactate + NADH | cytosol | 1.2.1.22 | WP_014740944.1 or WP_014742743.1 | -
Sucrose hydrolyzing enzyme | H2O + Sucrose -> D-Fructose + D-Glucose | cytosol | 3.2.1.48 | WP_014743427.1 | -
UDPglucose 4-epimerase | UDPglucose <-> UDPgalactose | cytosol | 5.1.3.2 | WP_014738927.1 or WP_014739216.1 or WP_014740711.1 or WP_014742760.1 or WP_014742939.1 | -
Uridine hydrolase | H2O + Uridine -> D-Ribose + Uracil | cytosol | 3.2.2.3 | WP_014738168.1 | -
3-methyl-2-oxobutanoate dehydrogenase (ferredoxin) | 3-Methyl-2-oxobutanoate + CoA + Ferredoxin (oxidized form 4:2) <-> CO2 + H+ + Isobutyryl-CoA + Ferredoxin (reduced form 4:2) | cytosol | - | - | -
3-methyl-2-oxopentanoate dehydrogenase (ferredoxin) | (S)-3-Methyl-2-oxopentanoate + CoA + Ferredoxin (oxidized form 4:2) <-> CO2 + H+ + 2-Methylbutanoyl-CoA + Ferredoxin (reduced form 4:2) | cytosol | - | - | -
Xylose isomerase | D-Xylose <-> D-Xylulose | cytosol | 5.3.1.5 | WP_014741163.1 | -
Xylulokinase | ATP + D-Xylulose -> ADP + H+ + D-Xylulose 5-phosphate | cytosol | 2.7.1.17 | WP_014741162.1 or WP_014742545.1 or WP_014743407.1 | -

Subsystem: Alternate Carbon Metabolism